Microtubule cytoskeleton regulation
Organism: Sus scrofa. WikiPathways WP2038.
This pathway was inferred from Homo sapiens pathway WP2038.gpml (WP2038_r137713) with a 92.0% conversion rate.
Classified as: cell-extracellular matrix signaling pathway

Microtubules (MTs) are essential for vesicle transport, cellular polarity and the segregation of chromosomes during mitosis. 
MTs are dynamic, undergoing assembly and depolymerization (primarily at the "plus end") by processes actively regulated by signaling pathways. The tubulin dimers that constitute MTs (depicted in green) are bound and sequestered by stathmin (STMN1), enhancing MT dynamics by increasing rapid depolymerization (a.k.a., "MT catastrophe"). 

MT dynamics are also enhanced by collapsin response mediator protein (CRMP2), which increases MT growth by promoting the addition of tubulin dimers onto microtubule plus ends. Other proteins that associate with assembled MTs include those that stabilize MTs (e.g. tau or MAPT), those that promote assembly (e.g., XMAP215), and those that maintain MTs in a dynamic state (e.g., MAP1B). Complexes between the adenomateous polyposis coli (APC) protein and plus end binding proteins (e.g., EB1) stabilize MTs by increasing the duration of the MT elongation phase. MT instability is promoted by several nonmotile kinesins from the kinesin-13 family, e.g., the mitotic centromere associated kinesin, MCAK, by accelerating the transition to catastrophe by weakening the lateral interactions between the protofilaments.

Upstream from these processes, major signaling pathways act to regulate MT dynamics, e.g., those converging on GSK3B, a kinase which targets tau and CRMP2.

Reference: https://www.cellsignal.com/contents/science-pathway-research-cytoskeletal/regulation-of-microtubule-dynamics-signaling-pathway/pathways-micro

Proteins on this pathway have targeted assays available via the CPTAC Assay Portal

Steps of the pathway (the order is not curated; it follows the arrows of the diagram):
1. Neurotrophins modifies (NTRK1, NTRK2, NTRK3)
2. (NTRK1, NTRK2, NTRK3) leads to PI3K
3. PI3K leads to PIP3
4. PIP3 leads to AKT1
5. AKT1 inhibits GSK3B
6. GSK3B inhibits MAPT
7. GSK3B inhibits DPYSL2
8. MAPT leads to MT stability
9. DPYSL2 leads to MAP1B
10. DPYSL2 inhibits MAPRE1
11. DPYSL2 leads to MT polymerization
12. MAP1B leads to MAP1B (dashed line)
13. MAP1B leads to CLIP1
14. CLIP1 leads to Microtubule (dashed line)
15. Microtubule leads to CLIP1 (dashed line)
16. GNAQ leads to DVL1
17. DVL1 inhibits GSK3B
18. EPHB2 leads to MAPKAPK2
19. MAPKAPK2 inhibits GSK3B
20. SPRED1 inhibits TESK2
21. TESK2 inhibits TAOK1
22. TESK2 inhibits CFL2
23. TAOK1 leads to MARK1
24. MARK1 inhibits MAPT
25. CDC42 leads to PARD6A
26. ROCK1 leads to PTEN
27. PTEN inhibits PIP3
28. (PRKCA, PARD6A, F2RL2) inhibits MARK2
29. MARK2 inhibits MAPT
30. RAC1 leads to F2RL2
31. LIMK1 inhibits CFL2
32. LIMK1 inhibits TPPP
33. TPPP leads to MT stability
34. PIP3 leads to PHLDB2
35. PHLDB2 leads to MT stability
36. RHO leads to DIAPH1
37. DIAPH1 leads to DIAPH1 (dashed line)
38. PRKACA inhibits STMN1
39. STMN1 leads to MT catastrophe
40. PAK1 inhibits STMN1
41. ICIS leads to KIF2C
42. KIF2C leads to +/- end destabilizing
43. CDK1 inhibits KIF2C
44. (MAPRE1, APC, DIAPH1) leads to MT stability
45. EPHB2 inhibits STMN1
46. CAMK4 inhibits STMN1
47. XMAP215 leads to + end growth promoting
48. STAT3 inhibits STMN1
49. AURKB inhibits STMN1
50. AURKB inhibits KIF2C
51. CLASP1 leads to MT stability
52. CLIP1 leads to CLIP1 (dashed line)
53. CLIP1 leads to Delivery to MT plus ends (dashed line)
54. Delivery to MT plus ends leads to SRC
55. Delivery to MT plus ends leads to ABL1
56. SRC leads to TIAM1
57. TIAM1 leads to RAC1
58. ABL1 leads to TRIO
59. TRIO leads to RHO
60. TRIO leads to RAC1
61. (RhoGEF, RHO) leads to RHO
62. RHO leads to Focal adhesion
63. GNAQ leads to "Dynamic microtubules"
64. "Dynamic microtubules" inhibits RHO
65. "Dynamic microtubules" leads to Focal adhesion

Also drawn, without a connecting line: CLIP1; PTPRA; MAPRE1; CLASP1; APC

Gene products (48): RHO, MAPT, PHLDB2, TPPP, LIMK1, TESK2, MAPKAPK2, DVL1, PRKCA, PARD6A, TAOK1, SPRED1, ROCK1, RAC1, MARK1, CFL2, GSK3B, MARK2, F2RL2, PTEN, AKT1, EPHB2, CDC42, GNAQ, WNT3A, PTPRA, STAT3, STMN1, PAK1, PRKACA, AURKB, CAMK4, CDK1, KIF2C, ABL1, TRIO, TIAM1, SRC, CLASP1, CLIP1, MAP1B, DPYSL2, MAPRE1, APC, DIAPH1, NTRK1, NTRK2, NTRK3

Small molecules: PIP3 (CHEBI:16618)

Diagram labels: Plus end proteins; Minus end; Plus end
References:
- Anitei M et al. (2011) Bridging membrane and cytoskeleton dynamics in the secretory and endocytic pathways. Nat Cell Biol. PMID 22193159
- Etienne-Manneville S (2010) From signaling pathways to microtubule dynamics: the key players. Curr Opin Cell Biol. PMID 20031384